(R)-mevalonate degradation in Bordetella petrii DSM 12804

Class: Metabolic intermediate metabolism. Proteins placed by automatic annotation (unreviewed entries).

Sub-pathway: (S)-3-hydroxy-3-methylglutaryl-CoA from (R)-mevalonate
Step 1 of 1: hydroxymethylglutaryl-CoA reductase (EC 1.1.1.88). Genes: mvaA (Bpet3342, A9HWZ9)
  (R)-mevalonate + 2 NAD(+) + CoA = (3S)-3-hydroxy-3-methylglutaryl-CoA + 2 NADH + 2 H(+) [RHEA:14833]
